UMP biosynthesis via salvage pathway in Nocardioides humilatus

Class: Pyrimidine metabolism. Proteins placed by automatic annotation (unreviewed entries).

Sub-pathway: UMP from uracil
Step 1 of 1: uracil phosphoribosyltransferase (EC 2.4.2.9). Genes: upp (F0U44_05530, A0A5B1LM20)
  UMP + diphosphate = 5-phospho-alpha-D-ribose 1-diphosphate + uracil [RHEA:13017]
